Lycopene catabolism

Organism: Juglans regia
Source: Plant Reactome R-JRE-9609352; GO: lycopene catabolic process (GO:1901176)

Inferred computationally, by protein orthology, from the curated rice pathway; names of forms and residue numbers follow that pathway's proteins.

Part of: Secondary metabolism

Steps (the source gives no order):

Reaction 1: 4,8,13-trimethylhexadeca-heptaenedial biosynthesis from lycopene
Inputs: trans-lycopene + O2
Outputs: pseudoionone + 4,8,13-trimethylhexadeca-heptaenedial
Location: plastid stroma
Where:
  trans-lycopene = lycopene

Reaction 2: 4,9,13-trimethyltetradeca-2,4,6,8,10,12-hexaene-1,14-dial biosynthesis from lycopene
Inputs: trans-lycopene + O2
Outputs: pseudoionone + 4,9,13-trimethyltetradeca-2,4,6,8,10,12-hexaene-1,14-dial
Location: plastid stroma

Reaction 3: 4,9-dimethyldodeca-2,4,6,8,10-pentaene-1,12-dial biosynthesis from lycopene
Inputs: trans-lycopene + O2
Outputs: pseudoionone + 4,9-dimethyldodeca-2,4,6,8,10-pentaene-1,12-dial
Location: plastid stroma
Catalyst: LOC109018846 [cytosol], carotenoid dioxygenase activity
Where:
  4,9-dimethyldodeca-2,4,6,8,10-pentaene-1,12-dial = 4,9-dimethyldodeca-2,4,6,8,10-pentaenedial

Members (1): LOC109018846